# Nicotinate and nicotinamide metabolism - Pectobacterium peruviense
KEGG pathway ppeu00760
Organism: Pectobacterium peruviense (Prokaryotes > Bacteria > Enterobacteria > Pectobacterium)
Projected from a reference pathway through KEGG orthologs, so not all of it need apply to this organism.
Class: Metabolism > Metabolism of cofactors and vitamins

## NAD biosynthesis, aspartate => quinolinate => NAD (module M00115, complete in this genome)
Step 1: L-Aspartate => Iminoaspartate. L-Aspartate + Oxygen <=> Iminoaspartate + Hydrogen peroxide (R00481, EC 1.4.3.16). Catalysed by L-aspartate oxidase: nadB (DUT67_06035).
Step 2: Iminoaspartate => Quinolinate. Quinolinate + 2 H2O + Orthophosphate <=> Iminoaspartate + Glycerone phosphate (R04292, EC 2.5.1.72). Catalysed by quinolinate synthase: nadA (DUT67_15290).
Step 3: Quinolinate => Nicotinate D-ribonucleotide. Nicotinate D-ribonucleotide + Diphosphate + CO2 <=> Quinolinate + 5-Phospho-alpha-D-ribose 1-diphosphate (R03348, EC 2.4.2.19). Catalysed by nicotinate-nucleotide pyrophosphorylase (carboxylating): nadC (DUT67_03500).
Step 4: Nicotinate D-ribonucleotide <=> Deamino-NAD+. ATP + Nicotinate D-ribonucleotide <=> Diphosphate + Deamino-NAD+ (R03005, EC 2.7.7.1, 2.7.7.18). Catalysed by nicotinate-nucleotide adenylyltransferase: nadD (DUT67_15700); HTH-type transcriptional regulator, transcriptional repressor of NAD biosynthesis genes: nadR (DUT67_19520).
Step 5: Deamino-NAD+ => NAD+. ATP + Deamino-NAD+ + Ammonia <=> AMP + Diphosphate + NAD+ (R00189, EC 6.3.1.5). Catalysed by NAD+ synthase: nadE (DUT67_11610).

## Further reactions
  Succinate semialdehyde => Succinate. Succinate semialdehyde + NAD+ + H2O <=> Succinate + NADH + H+ (R00713, EC 1.2.1.16). Catalysed by succinate-semialdehyde dehydrogenase / glutarate-semialdehyde dehydrogenase: DUT67_09825, DUT67_20535.
  Succinate semialdehyde => Succinate. Succinate semialdehyde + NADP+ + H2O <=> Succinate + NADPH + H+ (R00714, EC 1.2.1.16, 1.2.1.79). Catalysed by succinate-semialdehyde dehydrogenase / glutarate-semialdehyde dehydrogenase: DUT67_09825, DUT67_20535.
  Nicotinate D-ribonucleotide <=> Nicotinate. Nicotinate D-ribonucleotide + Diphosphate + ADP + Orthophosphate <=> Nicotinate + 5-Phospho-alpha-D-ribose 1-diphosphate + ATP + H2O + H+ (R01724, EC 6.3.4.21). Catalysed by nicotinate phosphoribosyltransferase: pncB (DUT67_12175).
  Nicotinate D-ribonucleotide => Nicotinate D-ribonucleoside. Nicotinate D-ribonucleotide + H2O <=> Nicotinate D-ribonucleoside + Orthophosphate (R03346, EC 3.1.3.5). Catalysed by 5'-nucleotidase / UDP-sugar diphosphatase: ushA (DUT67_16345).
  Nicotinate D-ribonucleoside <=> Nicotinate. Nicotinate D-ribonucleoside + Orthophosphate <=> Nicotinate + alpha-D-Ribose 1-phosphate + H+ (R02295, EC 2.4.2.1). Catalysed by purine-nucleoside phosphorylase: deoD (DUT67_18745).
  Deamino-NAD+ => Nicotinate D-ribonucleotide. Deamino-NAD+ + H2O <=> AMP + Nicotinate D-ribonucleotide (R03004, EC 3.6.1.22, 3.6.1.9). Catalysed by NAD+ diphosphatase: nudC (DUT67_20800); nucleoside triphosphate diphosphatase: mazG (DUT67_04375).
  Nicotinamide => Nicotinate. Nicotinamide + H2O <=> Nicotinate + Ammonia (R01268, EC 3.5.1.19). Catalysed by nicotinamidase/pyrazinamidase: pncA (DUT67_11245).
  NAD+ => Nicotinamide D-ribonucleotide. NAD+ + H2O <=> AMP + Nicotinamide D-ribonucleotide (R00103, EC 3.6.1.22, 3.6.1.9). Catalysed by NAD+ diphosphatase: nudC; nucleoside triphosphate diphosphatase: mazG.
  Nicotinamide D-ribonucleotide <=> NAD+. ATP + Nicotinamide D-ribonucleotide <=> Diphosphate + NAD+ (R00137, EC 2.7.7.1, 2.7.7.18). Catalysed by nicotinate-nucleotide adenylyltransferase: nadD; HTH-type transcriptional regulator, transcriptional repressor of NAD biosynthesis genes: nadR.
  NAD+ => NADP+. ATP + NAD+ <=> ADP + NADP+ (R00104, EC 2.7.1.23). Catalysed by NAD+ kinase: nadK (DUT67_18120).
  NAD+ <=> NADP+. NADPH + NAD+ <=> NADP+ + NADH (R00112, EC 1.6.1.1). Catalysed by NAD(P) transhydrogenase: sthA (DUT67_01140).
  NAD+ => Nicotinamide. NAD+ + Histone N6-acetyl-L-lysine + H2O <=> Nicotinamide + Histone-L-lysine + O-Acetyl-ADP-ribose + H+ (R10633, EC 2.3.1.286). Catalysed by NAD-dependent protein deacetylase/lipoamidase: cobB (DUT67_08695).
  NAD+ => Nicotinamide. NAD+ + Protein N6-acetyl-L-lysine + H2O <=> Nicotinamide + Protein lysine + O-Acetyl-ADP-ribose + H+ (R10634, EC 2.3.1.286). Catalysed by NAD-dependent protein deacetylase/lipoamidase: cobB.
  NAD+ <=> NADP+. NADPH + NAD+ + H+ <=> NADP+ + NADH + H+ (R13176, EC 7.1.1.1). Catalysed by proton-translocating NAD(P)+ transhydrogenase subunit alpha: pntA (DUT67_10560); proton-translocating NAD(P)+ transhydrogenase subunit beta: pntB (DUT67_10565).
  Nicotinamide D-ribonucleotide => Nicotinate D-ribonucleotide. Nicotinamide D-ribonucleotide + H2O <=> Nicotinate D-ribonucleotide + Ammonia (R02322, EC 3.5.1.42). Catalysed by nicotinamide-nucleotide amidase: pncC (DUT67_05265).
  Nicotinamide D-ribonucleotide => Nicotinamide-beta-riboside. Nicotinamide D-ribonucleotide + H2O <=> Nicotinamide-beta-riboside + Orthophosphate (R02323, EC 3.1.3.5). Catalysed by 5'-nucleotidase / UDP-sugar diphosphatase: ushA.
  Nicotinamide-beta-riboside <=> Nicotinamide. Nicotinamide-beta-riboside + Orthophosphate <=> Nicotinamide + alpha-D-Ribose 1-phosphate (R02294, EC 2.4.2.1). Catalysed by purine-nucleoside phosphorylase: deoD.
  Nicotinamide-beta-riboside => Nicotinamide D-ribonucleotide. ATP + Nicotinamide-beta-riboside <=> ADP + Nicotinamide D-ribonucleotide (R02324, EC 2.7.1.22). Catalysed by HTH-type transcriptional regulator, transcriptional repressor of NAD biosynthesis genes: nadR.

## Modules complete in this genome
  NAD biosynthesis, aspartate => quinolinate => NAD (M00115)
